L-homocysteine biosynthesis in Thermodesulfatator indicus DSM 15286

Class: Amino-acid biosynthesis. Proteins placed by automatic annotation (unreviewed entries).

Sub-pathway: L-homocysteine from S-adenosyl-L-homocysteine
Step 1 of 1: adenosylhomocysteinase (EC 3.13.2.1). Genes: ahcY (Thein_2201, F8ADT9)
  S-adenosyl-L-homocysteine + H2O = L-homocysteine + adenosine [RHEA:21708]
